A KEGG organism pathway
Organism: Methylotuvimicrobium alcaliphilum (Prokaryotes > Bacteria > other Gammaproteobacteria > Methylotuvimicrobium)
Projected from a reference pathway through KEGG orthologs, so not all of it need apply to this organism.

Genes
- recJ (MEALZ_1563): Single-stranded-DNA-specific exonuclease RecJ [K07462; EC 3.1.-.-]
- ssb (MEALZ_1914): Single-stranded DNA-binding protein (SSB) (Helix-destabilizing protein) [K03111]
- recF (MEALZ_0003): DNA replication and repair protein recF [K03629]
- recO (MEALZ_0570): DNA repair protein recO [K03584]
- recR (MEALZ_2404): Recombination protein RecR [K06187]
- recA (MEALZ_2847): Protein RecA (Recombinase A) [K03553]
- polA (MEALZ_0386): DNA polymerase I (POL I) [K02335; EC 2.7.7.7]
- ruvA (MEALZ_1035): Holliday junction DNA helicase ruvA [K03550]
- ruvB (MEALZ_1036): Holliday junction DNA helicase ruvB [K03551; EC 5.6.2.4]
- ruvC (MEALZ_1034): Crossover junction endodeoxyribonuclease ruvC (Holliday junction nuclease ruvC) (Holliday juction resolvase ruvC) [K01159; EC 3.1.21.10]
- recG (MEALZ_3553): ATP-dependent DNA helicase recG [K03655; EC 5.6.2.4]
- MEALZ_3620: Exodeoxyribonuclease V, beta subunit [K03582; EC 3.1.11.5]
- MEALZ_3818: Exodeoxyribonuclease V, gamma subunit [K03583; EC 3.1.11.5]
- recD (MEALZ_3618): Exodeoxyribonuclease V alpha chain [K03581; EC 3.1.11.5]
- dnaE (MEALZ_3120): DNA polymerase III subunit alpha [K02337; EC 2.7.7.7]
- dnaN (MEALZ_0002): DNA polymerase III subunit beta [K02338; EC 2.7.7.7]
- dnaX (MEALZ_2406): DNA polymerase III subunit tau [K02343; EC 2.7.7.7]
- holA (MEALZ_3403): DNA polymerase III, delta subunit [K02340; EC 2.7.7.7]
- MEALZ_2021: DNA polymerase III, delta prime subunit [K02341; EC 2.7.7.7]
- dnaQ (MEALZ_3032): DNA polymerase III subunit epsilon [K02342; EC 2.7.7.7]
- ycg4D (MEALZ_p0082): Ycg4D [K02342; EC 2.7.7.7]
- MEALZ_0676: DNA polymerase III chi subunit HolC [K02339; EC 2.7.7.7]
- priA (MEALZ_0141): Primosomal protein N' [K04066; EC 5.6.2.4]

The pathway described above: Homologous recombination - Methylotuvimicrobium alcaliphilum
KEGG pathway mah03440
Class: Genetic Information Processing > Replication and repair
